Hippo signaling pathway - Puma concolor (puma)
KEGG pathway pcoo04390
Organism: Puma concolor (puma) (Eukaryotes > Animals > Mammals > Carnivora)
The steps and any description are KEGG's general ones. This genome's genes are matched to them by orthology.
Class: Environmental Information Processing > Signal transduction

Hippo signaling is an evolutionarily conserved signaling pathway that controls organ size from flies to humans. In humans and mice, the pathway consists of the MST1 and MST2 kinases, their cofactor Salvador and LATS1 and LATS2. In response to high cell densities, activated LATS1/2 phosphorylates the transcriptional coactivators YAP and TAZ, promoting its cytoplasmic localization, leading to cell apoptosis and restricting organ size overgrowth. When the Hippo pathway is inactivated at low cell density, YAP/TAZ translocates into the nucleus to bind to the transcription enhancer factor (TEAD/TEF) family of transcriptional factors to promote cell growth and proliferation. YAP/TAZ also interacts with other transcriptional factors or signaling molecules, by which Hippo pathway-mediated processes are interconnected with those of other key signaling cascades, such as those mediated by TGF-beta and Wnt growth factors.

Interactions and regulation (reference wiring, genes placed by orthology)
- Key: -> activation, -| inhibition, => induced expression, =| repressed expression, --- binding, -+- dissociation, ..> indirect effect, -/- lost interaction, ... state change.
- CRB2/CRB1 --- CRB2/CRB1
- CDH1 --- CDH1
- PARD3 --- PARD6B/PARD6A
- PARD6B/PARD6A --- PRKCZ/PRKCI
- PATJ --- PALS1
- PALS1 --- AMOT
- AMOT --- YAP1/WWTR1
- AJUBA -| SAV1; LATS1/LATS2
- LATS1/LATS2 -| YAP1/WWTR1 (phosphorylation)
- the complex of LLGL2 + SCRIB + DLG1 group (DLG1, DLG2, DLG3, DLG4, DLG5) -| YAP1/WWTR1 (indirect effect)
- the complex of WWC1 + NF2 + FRMD6 -> STK3 (indirect effect)
- STK3 -> LATS1/LATS2; MOB1A/MOB1B (phosphorylation)
- FBXW11/BTRC -| YAP1/WWTR1
- CSNK1D/CSNK1E -| YAP1/WWTR1
- the complex of YAP1/WWTR1 + TEAD3 group (TEAD3, TEAD2, TEAD1, TEAD4) => CCN2; GLI2
- TGFB1/TGFB2/TGFB3 -> TGFBR1/TGFBR2
- TGFBR1/TGFBR2 -> SMAD2/SMAD3 (phosphorylation)
- SMAD2/SMAD3 -> BMPR1A/BMPR1B/BMPR2; SMAD1 (phosphorylation)
- SMAD2/SMAD3 --- SMAD4
- BMPR1A/BMPR1B/BMPR2 -> SMAD1 (phosphorylation)
- SMAD1 --- SMAD4
- the complex of SMAD7 + YAP1 -| TGFBR1/TGFBR2; SMAD2/SMAD3
- RASSF6 -| STK3
- RASSF1 -> STK3
- PPP2CB group (PPP2CB, PPP2CA, PPP2R1A, PPP2R1B, PPP2R2A, PPP2R2C, PPP2R2B) -| STK3 (dephosphorylation)
- PPP2CB group -> YAP1/WWTR1 (dephosphorylation)
- the complex of PPP1CC/PPP1CB/PPP1CA + TP53BP2 -> YAP1/WWTR1 (dephosphorylation)
- YAP1/WWTR1 => AREG; BIRC5; AFP/112858735 [AFP]; ITGB2; FGF1
- the complex of SMAD4 + YAP1/WWTR1 + SMAD2/SMAD3 => SMAD7; SERPINE1; CCN2
- BMP2 group (BMP2, BMP4, BMP5, BMP6, BMP7, BMP8A, GDF5, GDF6, GDF7) -> BMPR1A/BMPR1B/BMPR2
- WNT1 group (WNT1, WNT2B, WNT2, WNT3A, WNT4, WNT5A, WNT5B, WNT6, WNT7B, WNT7A, WNT8B, WNT8A, WNT9B, WNT10A, WNT10B, WNT11, WNT16) -> FZD7 group (FZD7, FZD1, FZD3, FZD4, FZD5, FZD8, FZD6, FZD9)
- FZD7 group -> DVL3/DVL1
- the complex of CSNK1D/CSNK1E + DVL3/DVL1 -| GSK3B
- GSK3B -| the complex of CTNNB1 + APC + AXIN1/AXIN2 (phosphorylation)
- the complex of WWTR1 + YWHAB group (YWHAB, YWHAQ, YWHAZ, YWHAE, YWHAH, YWHAG) -| CSNK1D/CSNK1E
- CTNNB1 -> TCF7 group (TCF7, TCF7L1, TCF7L2, LEF1)
- the complex of SMAD1 + SMAD4 + YAP1 => ID1; ID2
- the complex of TCF7 group + TEAD3 group + YAP1 => AXIN1/AXIN2; NKD2/NKD1; MYC; CCND2/CCND3; SNAI2; BIRC2/BIRC5/112865900 [BIRC2_3]
- ACTG1/ACTB -> STK3 (indirect effect)
- CTNNA2/CTNNA3/CTNNA1 -> YWHAB group
- YWHAB group --- YAP1/WWTR1

Genes
- CRB2 (112850412): protein crumbs homolog 2 [K16681]
- CRB1 (112857693): protein crumbs homolog 1 [K16681]
- PARD3 (112867938): partitioning defective 3 homolog [K04237]
- PARD6B (112869298): partitioning defective 6 homolog beta [K06093]
- PARD6A (112857433): partitioning defective 6 homolog alpha isoform X1 [K06093]
- PRKCZ (112861986): protein kinase C zeta type [K18952; EC 2.7.11.13]
- PRKCI (112849338): protein kinase C iota type [K06069; EC 2.7.11.13]
- PATJ (112868723): inaD-like protein [K06092]
- PALS1 (112855952): MAGUK p55 subfamily member 5 [K06091]
- AMOT (112870982): angiomotin [K16819]
- YAP1 (112865901): transcriptional coactivator YAP1 [K16687]
- WWTR1 (112849488): WW domain-containing transcription regulator protein 1 [K16820]
- CDH1 (112857227): cadherin-1 isoform X1 [K05689]
- AJUBA (112856102): LIM domain-containing protein ajuba isoform X1 [K16682]
- NF2 (112870346): merlin isoform X1 [K16684]
- WWC1 (112860514): protein KIBRA [K16685]
- FRMD6 (112856012): FERM domain-containing protein 6 isoform X1 [K16822]
- SAV1 (112855762): protein salvador homolog 1 [K16686]
- STK3 (112859299): serine/threonine-protein kinase 3 [K04412]
- RASSF6 (112858485): ras association domain-containing protein 6 [K09854]
- RASSF1 (112852552): ras association domain-containing protein 1 isoform X1 [K09850]
- PPP2CB (112870013): serine/threonine-protein phosphatase 2A catalytic subunit beta isoform [K04382; EC 3.1.3.16]
- PPP2CA (112860397): serine/threonine-protein phosphatase 2A catalytic subunit alpha isoform isoform X1 [K04382; EC 3.1.3.16]
- PPP2R1A (112850861): serine/threonine-protein phosphatase 2A 65 kDa regulatory subunit A alpha isoform-like [K03456]
- PPP2R1B (112866111): serine/threonine-protein phosphatase 2A 65 kDa regulatory subunit A beta isoform isoform X1 [K03456]
- PPP2R2A (112869818): serine/threonine-protein phosphatase 2A 55 kDa regulatory subunit B alpha isoform [K04354]
- PPP2R2C (112859077): protein phosphatase 2, regulatory subunit B, gamma [K04354]
- PPP2R2B (112860914): serine/threonine-protein phosphatase 2A 55 kDa regulatory subunit B beta isoform isoform X1 [K04354]
- LATS1 (112862275): serine/threonine-protein kinase LATS1 [K08791; EC 2.7.11.1]
- LATS2 (112861116): serine/threonine-protein kinase LATS2 [K08791; EC 2.7.11.1]
- MOB1A (112868991): MOB kinase activator 1A isoform X1 [K06685]
- MOB1B (112858064): MOB kinase activator 1B isoform X1 [K06685]
- PPP1CC (112870325): serine/threonine-protein phosphatase PP1-gamma catalytic subunit [K06269; EC 3.1.3.16]
- PPP1CB (112864257): serine/threonine-protein phosphatase PP1-beta catalytic subunit [K06269; EC 3.1.3.16]
- PPP1CA (112851965): serine/threonine-protein phosphatase PP1-alpha catalytic subunit [K06269; EC 3.1.3.16]
- TP53BP2 (112863176): apoptosis-stimulating of p53 protein 2 [K16823]
- LLGL2 (112864507): lethal(2) giant larvae protein homolog 2 [K06094]
- SCRIB (112859681): protein scribble homolog [K16175]
- DLG1 (112849898): disks large homolog 1 [K12076]
- DLG2 (112865005): disks large homolog 2 isoform X1 [K12075]
- DLG3 (112871148): disks large homolog 3 isoform X1 [K21098]
- DLG4 (112856981): disks large homolog 4 [K11828]
- DLG5 (112854566): disks large homolog 5 [K24050]
- CSNK1D (112864604): casein kinase I isoform X1 [K08959; EC 2.7.11.1]
- CSNK1E (112863936): casein kinase I [K08960; EC 2.7.11.1]
- FBXW11 (112861536): F-box/WD repeat-containing protein 11 isoform X1 [K03362]
- BTRC (112854311): F-box/WD repeat-containing protein 1A [K03362]
- TP73 (112848593): tumor protein p73 [K10148]
- TEAD3 (112862840): transcriptional enhancer factor TEF-5 [K09448]
- TEAD2 (112850996): transcriptional enhancer factor TEF-4 isoform X1 [K09448]
- TEAD1 (112865305): transcriptional enhancer factor TEF-1 [K09448]
- TEAD4 (112867920): transcriptional enhancer factor TEF-3 [K09448]
- CCN2 (112862635): connective tissue growth factor [K06827]
- GLI2 (112865618): LOW QUALITY PROTEIN: zinc finger protein GLI2 [K16798]
- AREG (112859021): amphiregulin [K09782]
- BIRC5 (112864535): baculoviral IAP repeat-containing protein 5 [K08731]
- AFP (112858607): alpha-fetoprotein [K16144]
- 112858735: alpha-fetoprotein-like [K16144]
- ITGB2 (112849420): integrin beta-2 [K06464]
- FGF1 (112861306): fibroblast growth factor 1 isoform X1 [K18496]
- TGFB1 (112850697): transforming growth factor beta-1 [K13375]
- TGFB2 (112864785): transforming growth factor beta-2 [K13376]
- TGFB3 (112855350): transforming growth factor beta-3 [K13377]
- TGFBR1 (112851426): TGF-beta receptor type-1 [K04674; EC 2.7.11.30]
- TGFBR2 (112850049): TGF-beta receptor type-2 [K04388; EC 2.7.11.30]
- SMAD7 (112868402): LOW QUALITY PROTEIN: mothers against decapentaplegic homolog 7 [K19631]
- SMAD2 (112868176): mothers against decapentaplegic homolog 2 [K04500]
- SMAD3 (112855310): mothers against decapentaplegic homolog 3 isoform X1 [K23605]
- SMAD4 (112868129): mothers against decapentaplegic homolog 4 [K04501]
- SERPINE1 (112860099): plasminogen activator inhibitor 1 [K03982]
- BMP2 (112869247): bone morphogenetic protein 2 [K21283]
- BMP4 (112855771): bone morphogenetic protein 4 [K04662]
- BMP5 (112862219): bone morphogenetic protein 5 isoform X1 [K04663]
- BMP6 (112853410): bone morphogenetic protein 6 [K16620]
- BMP7 (112869088): bone morphogenetic protein 7 [K16621]
- BMP8A (112871789): bone morphogenetic protein 8A [K16622]
- GDF5 (112869272): growth/differentiation factor 5 [K04664]
- GDF6 (112859751): LOW QUALITY PROTEIN: growth/differentiation factor 6 [K20012]
- GDF7 (112864080): growth/differentiation factor 7 [K20013]
- BMPR1A (112854882): bone morphogenetic protein receptor type-1A [K04673; EC 2.7.11.30]
- BMPR1B (112858091): bone morphogenetic protein receptor type-1B [K13578; EC 2.7.11.30]
- BMPR2 (112871614): bone morphogenetic protein receptor type-2 [K04671; EC 2.7.11.30]
- SMAD1 (112858137): mothers against decapentaplegic homolog 1 [K04676]
- ID1 (112869366): DNA-binding protein inhibitor ID-1 [K04680]
- ID2 (112864287): DNA-binding protein inhibitor ID-2 [K17693]
- WNT1 (112867717): proto-oncogene Wnt-1 [K03209]
- WNT2B (112848934): protein Wnt-2b [K00182]
- WNT2 (112866707): protein Wnt-2 [K00182]
- WNT3A (112856886): protein Wnt-3a [K00312]
- WNT4 (112862190): protein Wnt-4 [K00408]
- WNT5A (112852688): protein Wnt-5a [K00444]
- WNT5B (112867516): protein Wnt-5b [K00444]
- WNT6 (112867051): protein Wnt-6 [K00445]
- WNT7B (112863403): protein Wnt-7b [K00572]
- WNT7A (112858017): protein Wnt-7a [K00572]
- WNT8B (112854316): protein Wnt-8b [K00714]
- WNT8A (112861375): protein Wnt-8a [K00714]
- WNT9B (112862200): protein Wnt-9b [K01064]
- WNT10A (112867060): protein Wnt-10a [K01357]
- WNT10B (112867618): protein Wnt-10b [K01357]
- WNT11 (112865757): protein Wnt-11 [K01384]
- WNT16 (112867003): protein Wnt-16 [K01558]
- FZD7 (112872031): frizzled-7 [K02432]
- FZD1 (112866748): frizzled-1 [K02432]
- FZD3 (112858405): frizzled-3 [K02329]
- FZD4 (112865496): frizzled-4 [K02354]
- FZD5 (112872259): frizzled-5 [K02375]
- FZD8 (112867630): LOW QUALITY PROTEIN: frizzled-8 [K02375]
- FZD6 (112859506): frizzled-6 [K02376]
- FZD9 (112859899): frizzled-9 [K02842]
- DVL3 (112849927): segment polarity protein dishevelled homolog DVL-3 [K02353]
- DVL1 (112870883): segment polarity protein dishevelled homolog DVL-1 isoform X1 [K02353]
- YWHAB (112869154): 14-3-3 protein beta/alpha [K16197]
- YWHAQ (112864386): 14-3-3 protein theta [K16197]
- YWHAZ (112859599): 14-3-3 protein zeta/delta [K16197]
- YWHAE (112852258): LOW QUALITY PROTEIN: 14-3-3 protein epsilon [K06630]
- YWHAH (112870311): 14-3-3 protein eta [K16198]
- YWHAG (112859893): 14-3-3 protein gamma [K16198]
- GSK3B (112850475): glycogen synthase kinase-3 beta isoform X1 [K03083; EC 2.7.11.26]
- CTNNB1 (112850292): catenin beta-1 [K02105]
- APC (112860216): adenomatous polyposis coli protein isoform X1 [K02085]
- AXIN1 (112860062): axin-1 isoform X1 [K02157]
- AXIN2 (112864471): axin-2 [K04385]
- NKD2 (112861711): LOW QUALITY PROTEIN: protein naked cuticle homolog 2 [K03213]
- NKD1 (112857306): protein naked cuticle homolog 1 [K03213]
- TCF7 (112861082): transcription factor 7 isoform X1 [K02620]
- TCF7L1 (112869689): transcription factor 7-like 1 [K04490]
- TCF7L2 (112854283): transcription factor 7-like 2 [K04491]
- LEF1 (112858040): lymphoid enhancer-binding factor 1 [K04492]
- MYC (112859511): myc proto-oncogene protein [K04377]
- CCND2 (112867915): G1/S-specific cyclin-D2 [K10151]
- CCND3 (112862913): G1/S-specific cyclin-D3 isoform X1 [K10152]
- SNAI2 (112859371): zinc finger protein SNAI2 [K05706]
- 112865900: baculoviral IAP repeat-containing protein 3-like [K16060]
- BIRC2 (112865907): baculoviral IAP repeat-containing protein 2 [K16060]
- ACTG1 (112864619): actin, cytoplasmic 2 [K05692]
- ACTB (112860092): actin, cytoplasmic 1 [K05692]
- CTNNA2 (112869024): catenin alpha-2 isoform X1 [K05691]
- CTNNA3 (112854453): catenin alpha-3 [K05691]
- CTNNA1 (112861294): catenin alpha-1 isoform X1 [K05691]

Related pathways
- Ubiquitin mediated proteolysis; Wnt signaling pathway; TGF-beta signaling pathway; Adherens junction; Tight junction
